Protein glycosylation in Wuchereria bancrofti

Class: Protein modification. Proteins placed by automatic annotation (unreviewed entries).

Member: alpha-1,3-mannosyl-glycoprotein 2-beta-N-acetylglucosaminyltransferase (EC 2.4.1.101). Genes: WBA_LOCUS7296 (A0A3P7DV18), WBA_LOCUS10864 (A0A3P7EF88), WBA_LOCUS9688 (A0A3P7EL75), WBA_LOCUS3431 (A0A3P7FL96), WBA_LOCUS4778 (A0A3P7FLC6)
  N(4)-(alpha-D-Man-(1->3)-[alpha-D-Man-(1->3)-[alpha-D-Man-(1->6)]-alpha-D-Man-(1->6)]-beta-D-Man-(1->4)-beta-D-GlcNAc-(1->4)-beta-D-GlcNAc)-L-asparaginyl-[protein] (N-glucan mannose isomer 5A1,2) + UDP-N-acetyl-alpha-D-glucosamine = N(4)-{beta-D-GlcNAc-(1->2)-alpha-D-Man-(1->3)-[alpha-D-Man-(1->3)-[alpha-D-Man-(1->6)]-alpha-D-Man-(1->6)]-beta-D-Man-(1->4)-beta-D-GlcNAc-(1->4)-beta-D-GlcNAc}-L-asparaginyl-[protein] + UDP + H(+) [RHEA:11456]
Member: alpha-1,6-mannosyl-glycoprotein 2-beta-N-acetylglucosaminyltransferase (EC 2.4.1.143). Genes: WBA_LOCUS5332 (A0A3P7DXZ8)
  an N(4)-{beta-D-GlcNAc-(1->2)-alpha-D-Man-(1->3)-[alpha-D-Man-(1->6)]-beta-D-Man-(1->4)-beta-D-GlcNAc-(1->4)-beta-D-GlcNAc}-L-asparaginyl-[protein] + UDP-N-acetyl-alpha-D-glucosamine = N(4)-{beta-D-GlcNAc-(1->2)-alpha-D-Man-(1->3)-[beta-D-GlcNAc-(1->2)-alpha-D-Man-(1->6)]-beta-D-Man-(1->4)-beta-D-GlcNAc-(1->4)-beta-D-GlcNAc}-L-asparaginyl-[protein] + UDP + H(+) [RHEA:12941]
Member: UDP-N-acetylglucosamine--dolichyl-phosphate N-acetylglucosaminephosphotransferase (EC 2.7.8.15). Genes: WBA_LOCUS1555 (A0A3P7DXJ9)
  a di-trans,poly-cis-dolichyl phosphate + UDP-N-acetyl-alpha-D-glucosamine = an N-acetyl-alpha-D-glucosaminyl-diphospho-di-trans,poly-cis-dolichol + UMP [RHEA:13289]
Member: alpha-1,6-mannosyl-glycoprotein 6-beta-N-acetylglucosaminyltransferase (EC 2.4.1.155). Genes: WBA_LOCUS827 (A0A3P7DCR7)
  N(4)-{beta-D-GlcNAc-(1->2)-[beta-D-GlcNAc-(1->4)]-alpha-D-Man-(1->3)-[beta-D-GlcNAc-(1->2)-alpha-D-Man-(1->6)]-beta-D-Man-(1->4)-beta-D-GlcNAc-(1->4)-beta-D-GlcNAc}-L-asparaginyl-[protein] + UDP-N-acetyl-alpha-D-glucosamine = N(4)-{beta-D-GlcNAc-(1->2)-[beta-D-GlcNAc-(1->4)]-alpha-D-Man-(1->3)-[beta-D-GlcNAc-(1->2)-[beta-D-GlcNAc-(1->6)]-alpha-D-Man-(1->6)]-beta-D-Man-(1->4)-beta-D-GlcNAc-(1->4)-beta-D-GlcNAc}-L-asparaginyl-[protein] + UDP + H(+) [RHEA:16921]
Member: dolichyl-phosphate beta-D-mannosyltransferase (EC 2.4.1.83). Genes: WBA_LOCUS10433 (A0A3P7G9V9)
  a di-trans,poly-cis-dolichyl phosphate + GDP-alpha-D-mannose = a di-trans,poly-cis-dolichyl beta-D-mannosyl phosphate + GDP [RHEA:21184]
Member: dolichyl-diphosphooligosaccharide--protein glycotransferase (EC 2.4.99.18). Genes: WBA_LOCUS902 (A0A3P7DLI8)
  a di-trans,poly-cis-dolichyl diphosphooligosaccharide + L-asparaginyl-[protein] = N(4)-(oligosaccharide-(1->4)-N-acetyl-beta-D-glucosaminyl-(1->4)-N-acetyl-beta-D-glucosaminyl)-L-asparaginyl-[protein] + a di-trans,poly-cis-dolichyl diphosphate + H(+) [RHEA:22980]
Member: galactosylgalactosylxylosylprotein 3-beta-glucuronosyltransferase (EC 2.4.1.135). Genes: WBA_LOCUS3776 (A0A3P7DKL2), WBA_LOCUS5539 (A0A3P7DRP3), WBA_LOCUS6229 (A0A3P7DTK3), WBA_LOCUS9338 (A0A3P7E484), WBA_LOCUS4248 (A0A3P7FK02)
  3-O-(beta-D-galactosyl-(1->3)-beta-D-galactosyl-(1->4)-beta-D-xylosyl)-L-seryl-[protein] + UDP-alpha-D-glucuronate = 3-O-(beta-D-GlcA-(1->3)-beta-D-Gal-(1->3)-beta-D-Gal-(1->4)-beta-D-Xyl)-L-seryl-[protein] + UDP + H(+) [RHEA:24168]
Member: GDP-Man:Man1GlcNAc2-PP-dolichol alpha-1,3-mannosyltransferase (EC 2.4.1.132); GDP-Man:Man2GlcNAc2-PP-dolichol alpha-1,6-mannosyltransferase (EC 2.4.1.257). Genes: WBA_LOCUS1317 (A0A3P7DE37), WBA_LOCUS4942 (A0A3P7DWZ4)
  a beta-D-Man-(1->4)-beta-D-GlcNAc-(1->4)-alpha-D-GlcNAc-diphospho-di-trans,poly-cis-dolichol + GDP-alpha-D-mannose = an alpha-D-Man-(1->3)-beta-D-Man-(1->4)-beta-D-GlcNAc-(1->4)-alpha-D-GlcNAc-diphospho-di-trans,poly-cis-dolichol + GDP + H(+) [RHEA:29515]
  an alpha-D-Man-(1->3)-beta-D-Man-(1->4)-beta-D-GlcNAc-(1->4)-alpha-D-GlcNAc-diphospho-di-trans,poly-cis-dolichol + GDP-alpha-D-mannose = an alpha-D-Man-(1->3)-[alpha-D-Man-(1->6)]-beta-D-Man-(1->4)-beta-D-GlcNAc-(1->4)-alpha-D-GlcNAc-diphospho-di-trans,poly-cis-dolichol + GDP + H(+) [RHEA:29519]
Member: GDP-Man:Man3GlcNAc2-PP-dolichol alpha-1,2-mannosyltransferase (EC 2.4.1.131). Genes: WBA_LOCUS3304 (A0A3P7FGG2)
  an alpha-D-Man-(1->3)-[alpha-D-Man-(1->6)]-beta-D-Man-(1->4)-beta-D-GlcNAc-(1->4)-alpha-D-GlcNAc-diphospho-di-trans,poly-cis-dolichol + 2 GDP-alpha-D-mannose = an alpha-D-Man-(1->2)-alpha-D-Man-(1->2)-alpha-D-Man-(1->3)-[alpha-D-Man-(1->6)]-beta-D-Man-(1->4)-beta-D-GlcNAc-(1->4)-alpha-D-GlcNAc-diphospho-di-trans,poly-cis-dolichol + 2 GDP + 2 H(+) [RHEA:29523]
Member: dolichyl-P-Man:Man7GlcNAc2-PP-dolichol alpha-1,6-mannosyltransferase (EC 2.4.1.260). Genes: WBA_LOCUS940 (A0A3P7DV51)
  an alpha-D-Man-(1->2)-alpha-D-Man-(1->2)-alpha-D-Man-(1->3)-[alpha-D-Man-(1->2)-alpha-D-Man-(1->3)-alpha-D-Man-(1->6)]-beta-D-Man-(1->4)-beta-D-GlcNAc-(1->4)-alpha-D-GlcNAc-diphospho-di-trans,poly-cis-dolichol + a di-trans,poly-cis-dolichyl beta-D-mannosyl phosphate = an alpha-D-Man-(1->2)-alpha-D-Man-(1->2)-alpha-D-Man-(1->3)-[alpha-D-Man-(1->2)-alpha-D-Man-(1->3)-[alpha-D-Man-(1->6)]-alpha-D-Man-(1->6)]-beta-D-Man-(1->4)-beta-D-GlcNAc-(1->4)-alpha-D-GlcNAc-diphospho-di-trans,poly-cis-dolichol + a di-trans,poly-cis-dolichyl phosphate + H(+) [RHEA:29535]
Member: peptide-O-fucosyltransferase (EC 2.4.1.221). Genes: WBA_LOCUS11135 (A0A3P7GCS1)
  L-threonyl-[protein] + GDP-beta-L-fucose = 3-O-(alpha-L-fucosyl)-L-threonyl-[protein] + GDP + H(+) [RHEA:70491]
  L-seryl-[protein] + GDP-beta-L-fucose = 3-O-(alpha-L-fucosyl)-L-seryl-[protein] + GDP + H(+) [RHEA:63644]
Other members. Genes: WBA_LOCUS6450 (J9EEQ8), WBA_LOCUS3571 (J9F155), WBA_LOCUS11613 (J9FCA5), WBA_LOCUS10193 (A0A183XB96), WBA_LOCUS316 (A0A3P7DAK4), WBA_LOCUS117 (A0A3P7DAY6), WBA_LOCUS317 (A0A3P7DBH6), WBA_LOCUS4059 (A0A3P7DMN7), WBA_LOCUS260 (A0A3P7DT91), WBA_LOCUS430 (A0A3P7DTS6), WBA_LOCUS680 (A0A3P7DUE6), WBA_LOCUS8546 (A0A3P7DY97), WBA_LOCUS2150 (A0A3P7DYD4), WBA_LOCUS9755 (A0A3P7E4N4), WBA_LOCUS5763 (A0A3P7E6R9), WBA_LOCUS6280 (A0A3P7E959), WBA_LOCUS6035 (A0A3P7E9J1), WBA_LOCUS10554 (A0A3P7E9L6), WBA_LOCUS12019 (A0A3P7EFL9), WBA_LOCUS12784 (A0A3P7EJG5), WBA_LOCUS12049 (A0A3P7EPB5), WBA_LOCUS12124 (A0A3P7EPI8), WBA_LOCUS10707 (A0A3P7ESX3), WBA_LOCUS12903 (A0A3P7F2Y7), WBA_LOCUS13003 (A0A3P7F3L9), WBA_LOCUS2138 (A0A3P7FDS5), WBA_LOCUS3041 (A0A3P7FK28), WBA_LOCUS5711 (A0A3P7FSY3), WBA_LOCUS11507 (A0A3P7GE91), WBA_LOCUS12020 (A0A3P7GGQ1), WBA_LOCUS12690 (A0A3P7GL02)
